L-rhamnose degradation in Lonepinella koalarum

Class: Carbohydrate degradation. Proteins placed by automatic annotation (unreviewed entries).

Sub-pathway: glycerone phosphate from L-rhamnose
Step 1 of 3: L-rhamnose isomerase (EC 5.3.1.14). Genes: rhaA (EV692_2267, A0A4R1KN91)
  L-rhamnopyranose = L-rhamnulose [RHEA:23160]
Step 2 of 3: rhamnulokinase (EC 2.7.1.5). Genes: rhaB (EV692_2268, A0A4R1KNA0)
  L-rhamnulose + ATP = L-rhamnulose 1-phosphate + ADP + H(+) [RHEA:20117]
Step 3 of 3: rhamnulose-1-phosphate aldolase (EC 4.1.2.19). Genes: rhaD (EV692_2266, A0A4R1KPW8)
  L-rhamnulose 1-phosphate = (S)-lactaldehyde + dihydroxyacetone phosphate [RHEA:19689]
